A KEGG organism pathway
Organism: Pengzhenrongella sicca (Prokaryotes > Bacteria > Actinomycetota > Pengzhenrongella)
The steps and any description are KEGG's general ones. This genome's genes are matched to them by orthology.

## Reactions
  3-Hydroxyanthranilate => Cinnavalininate. 2 3-Hydroxyanthranilate + 4 Oxygen <=> Cinnavalininate + 2 Superoxide + 2 Hydrogen peroxide + 2 H+ (R02670, EC 1.11.1.6). Catalysed by catalase: J4E96_06925.
  (Indol-3-yl)acetamide => Indole-3-acetate. (Indol-3-yl)acetamide + H2O <=> Indole-3-acetate + Ammonia (R03096, EC 3.5.1.4). Catalysed by amidase: J4E96_12660.
  2-Oxoadipate => Glutaryl-CoA. 2-Oxoadipate + CoA + NAD+ <=> Glutaryl-CoA + CO2 + NADH + H+ (R01933, EC 1.2.1.-). Catalysed by dihydrolipoyl dehydrogenase: lpdA (J4E96_13550).
  Acetoacetyl-CoA => Acetyl-CoA. 2 Acetyl-CoA <=> CoA + Acetoacetyl-CoA (R00238, EC 2.3.1.9). Catalysed by acetyl-CoA C-acetyltransferase: J4E96_00845, J4E96_04060.

Name of this pathway: Tryptophan metabolism - Pengzhenrongella sicca
KEGG pathway psic00380
Class: Metabolism > Amino acid metabolism
